# Tyrosine metabolism - Thiomicrorhabdus sediminis
KEGG pathway thig00350
Organism: Thiomicrorhabdus sediminis (Prokaryotes > Bacteria > other Gammaproteobacteria > Thiomicrorhabdus)
Genes are placed on KEGG's reference pathway by orthology. The organism may not use every step.
Class: Metabolism > Amino acid metabolism

## Reactions
- L-Tyrosine <=> 3-(4-Hydroxyphenyl)pyruvate. L-Tyrosine + 2-Oxoglutarate <=> 3-(4-Hydroxyphenyl)pyruvate + L-Glutamate (R00734, EC 2.6.1.1, 2.6.1.9). Catalysed by aspartate aminotransferase: FE785_02445; histidinol-phosphate aminotransferase: FE785_05410, FE785_08205.
- 5-Carboxymethyl-2-hydroxymuconate <=> 5-Carboxy-2-oxohept-3-enedioate (R04379, EC 5.3.3.10). Catalysed by 5-carboxymethyl-2-hydroxymuconate isomerase: FE785_10735.
- Succinate semialdehyde => Succinate. Succinate semialdehyde + NAD+ + H2O <=> Succinate + NADH + H+ (R00713, EC 1.2.1.16). Catalysed by succinate-semialdehyde dehydrogenase / glutarate-semialdehyde dehydrogenase: FE785_04515, FE785_09655.
- Succinate semialdehyde => Succinate. Succinate semialdehyde + NADP+ + H2O <=> Succinate + NADPH + H+ (R00714, EC 1.2.1.16, 1.2.1.79). Catalysed by succinate-semialdehyde dehydrogenase / glutarate-semialdehyde dehydrogenase: FE785_04515, FE785_09655.
